A KEGG organism pathway
Organism: Galbibacter sp. BG1 (Prokaryotes > Bacteria > Bacteroidota > Galbibacter)
The steps and any description are KEGG's general ones. This genome's genes are matched to them by orthology.
Only part of this genome's gene assignments is listed here.

## Interactions and regulation (reference wiring, genes placed by orthology)
- Key: -> activation, -| inhibition, => induced expression, =| repressed expression, --- binding, -+- dissociation, ..> indirect effect, -/- lost interaction, ... state change.
- Orthophosphate is linked to HX109_04335 [phoR]/HX109_08170 [phoR]/HX109_11635 [phoR] (relation type not given)

## Genes
- HX109_03160: c-type cytochrome [K00406]
- HX109_10550: acetyl-CoA C-acyltransferase [K00626; EC 2.3.1.9]
- HX109_14055: alkaline phosphatase D family protein [K01113; EC 3.1.3.1]
- HX109_15745: alkaline phosphatase family protein [K01113; EC 3.1.3.1]
- HX109_10185: glycoside hydrolase family 5 protein [K01179; EC 3.2.1.4]
- HX109_11790: cellulase family glycosylhydrolase [K01179; EC 3.2.1.4]
- HX109_02080: glutamine synthetase beta-grasp domain-containing protein [K01915; EC 6.3.1.2]
- HX109_02085: glutamine synthetase III [K01915; EC 6.3.1.2]
- HX109_00410: COX15/CtaA family protein [K02259; EC 1.17.99.9]
- dnaA (HX109_01320): chromosomal replication initiator protein [K02313]
- wecC (HX109_12605): UDP-N-acetyl-D-mannosamine dehydrogenase [K02472; EC 1.1.1.336]
- rpoN (HX109_04565): RNA polymerase sigma-54 factor [K03092]
- HX109_02100: FecR domain-containing protein [K07165]
- HX109_06680: FecR domain-containing protein [K07165]
- HX109_04335: HAMP domain-containing histidine kinase [K07636; EC 2.7.13.3]
- HX109_08170: sensor histidine kinase [K07636; EC 2.7.13.3]
- HX109_11635: HAMP domain-containing histidine kinase [K07636; EC 2.7.13.3]
- HX109_14970: efflux RND transporter permease subunit [K07787]
- HX109_01535: M15 family metallopeptidase [K08641; EC 3.4.13.22]
- HX109_03850: HAMP domain-containing histidine kinase [K13532; EC 2.7.13.3]
- HX109_00610: PAS domain-containing protein [K13924; EC 2.1.1.80, 3.1.1.61]
- ccoN (HX109_03150): cytochrome-c oxidase, cbb3-type subunit I [K15862; EC 7.1.1.9]
- HX109_14895: polysaccharide biosynthesis tyrosine autokinase [K16692; EC 2.7.10.3]
- HX109_04970: lantibiotic dehydratase family protein [K20483; EC 3.13.2.4]
- HX109_01325: low molecular weight phosphotyrosine protein phosphatase [K25307; EC 3.1.3.48]
- HX109_06655: low molecular weight phosphatase family protein [K25307; EC 3.1.3.48]

Name of this pathway: Two-component system - Galbibacter sp. BG1
KEGG pathway gaa02020
Class: Environmental Information Processing > Signal transduction
